Chromatin organisation > post-translational histone modification > histone acetylation > NuA4 histone acetyltransferase complex > TINTIN module
Selaginella moellendorffii, MapMan bin assignment (PLAZA 5.0)

Identifier: 12.3.1.1.3
Parent bin: Chromatin organisation > post-translational histone modification > histone acetylation > NuA4 histone acetyltransferase complex
Child terms with annotated genes: Chromatin organisation > post-translational histone modification > histone acetylation > NuA4 histone acetyltransferase complex > TINTIN module > component EAF7 (1); Chromatin organisation > post-translational histone modification > histone acetylation > NuA4 histone acetyltransferase complex > TINTIN module > methylation reader component MRG (3)

Chromatin organisation > post-translational histone modification > histone acetylation > NuA4 histone acetyltransferase complex > TINTIN module > component EAF7 (1):
- SMO351G0453

Chromatin organisation > post-translational histone modification > histone acetylation > NuA4 histone acetyltransferase complex > TINTIN module > methylation reader component MRG (3):
SMO119G0471, SMO358G0104, SMO358G0539
